7,8-dihydroneopterin triphosphate biosynthesis in Jeotgalibacillus salarius

Class: Cofactor biosynthesis. Proteins placed by automatic annotation (unreviewed entries).

Sub-pathway: 7,8-dihydroneopterin triphosphate from GTP
Step 1 of 1: GTP cyclohydrolase I (EC 3.5.4.16). Genes: folE (E2626_04570, A0A4Y8LNS2)
  GTP + H2O = 7,8-dihydroneopterin 3'-triphosphate + formate + H(+) [RHEA:17473]
